Protein biosynthesis > ribosome biogenesis > small ribosomal subunit (SSU) > SSU proteome > component RPSa
Acer truncatum, MapMan bin assignment (PLAZA 5.0)

Identifier: 17.1.3.1.1
Parent bin: Protein biosynthesis > ribosome biogenesis > small ribosomal subunit (SSU) > SSU proteome

Genes assigned to this bin (2):
- Atru.chr1.4128
- Atru.chr8.626
